IMP biosynthesis via de novo pathway in Novipirellula aureliae

Class: Purine metabolism. Proteins placed by automatic annotation (unreviewed entries).

Sub-pathway: 5-amino-1-(5-phospho-D-ribosyl)imidazole from N(2)-formyl-N(1)-(5-phospho-D-ribosyl)glycinamide
Step 1 of 2: phosphoribosylformylglycinamidine synthase (EC 6.3.5.3). Genes: purL (Q31b_08620, A0A5C6EDM4)
  N(2)-formyl-N(1)-(5-phospho-beta-D-ribosyl)glycinamide + L-glutamine + ATP + H2O = 2-formamido-N(1)-(5-O-phospho-beta-D-ribosyl)acetamidine + L-glutamate + ADP + phosphate + H(+) [RHEA:17129]
Step 2 of 2: phosphoribosylformylglycinamidine cyclo-ligase (EC 6.3.3.1). Genes: purM (Q31b_04770, A0A5C6ECN2)
  2-formamido-N(1)-(5-O-phospho-beta-D-ribosyl)acetamidine + ATP = 5-amino-1-(5-phospho-beta-D-ribosyl)imidazole + ADP + phosphate + H(+) [RHEA:23032]

Sub-pathway: 5-amino-1-(5-phospho-D-ribosyl)imidazole-4-carboxylate from 5-amino-1-(5-phospho-D-ribosyl)imidazole (N5-CAIR route)
Step 1 of 2: 5-(carboxyamino)imidazole ribonucleotide synthase (EC 6.3.4.18). Genes: purK (Q31b_29610, A0A5C6DY09)
  5-amino-1-(5-phospho-beta-D-ribosyl)imidazole + hydrogencarbonate + ATP = 5-carboxyamino-1-(5-phospho-D-ribosyl)imidazole + ADP + phosphate + 2 H(+) [RHEA:19317]
Step 2 of 2: 5-(carboxyamino)imidazole ribonucleotide mutase (EC 5.4.99.18). Genes: purE (Q31b_29620, A0A5C6DVU4)
  5-carboxyamino-1-(5-phospho-D-ribosyl)imidazole + H(+) = 5-amino-1-(5-phospho-D-ribosyl)imidazole-4-carboxylate [RHEA:13193]

Sub-pathway: 5-amino-1-(5-phospho-D-ribosyl)imidazole-4-carboxamide from 5-amino-1-(5-phospho-D-ribosyl)imidazole-4-carboxylate
Step 1 of 2: phosphoribosylaminoimidazolesuccinocarboxamide synthase (EC 6.3.2.6). Genes: purC (Q31b_23200, A0A5C6E2Y0)
  5-amino-1-(5-phospho-D-ribosyl)imidazole-4-carboxylate + L-aspartate + ATP = (2S)-2-[5-amino-1-(5-phospho-beta-D-ribosyl)imidazole-4-carboxamido]succinate + ADP + phosphate + 2 H(+) [RHEA:22628]
Step 2 of 2: adenylosuccinate lyase (EC 4.3.2.2). Genes: purB (Q31b_02100, A0A5C6ECW4)
  N(6)-(1,2-dicarboxyethyl)-AMP = fumarate + AMP [RHEA:16853]
  (2S)-2-[5-amino-1-(5-phospho-beta-D-ribosyl)imidazole-4-carboxamido]succinate = 5-amino-1-(5-phospho-beta-D-ribosyl)imidazole-4-carboxamide + fumarate [RHEA:23920]

Sub-pathway: IMP from 5-formamido-1-(5-phospho-D-ribosyl)imidazole-4-carboxamide
Step 1 of 1: IMP cyclohydrolase (EC 3.5.4.10); phosphoribosylaminoimidazolecarboxamide formyltransferase (EC 2.1.2.3). Genes: purH (Q31b_06360, A0A5C6EAE9)
  IMP + H2O = 5-formamido-1-(5-phospho-D-ribosyl)imidazole-4-carboxamide [RHEA:18445]
  (6R)-10-formyltetrahydrofolate + 5-amino-1-(5-phospho-beta-D-ribosyl)imidazole-4-carboxamide = 5-formamido-1-(5-phospho-D-ribosyl)imidazole-4-carboxamide + (6S)-5,6,7,8-tetrahydrofolate [RHEA:22192]

Sub-pathway: N(1)-(5-phospho-D-ribosyl)glycinamide from 5-phospho-alpha-D-ribose 1-diphosphate
Step 1 of 2: amidophosphoribosyltransferase (EC 2.4.2.14). Genes: purF (Q31b_41200, A0A5C6DW36)
  5-phospho-beta-D-ribosylamine + L-glutamate + diphosphate = 5-phospho-alpha-D-ribose 1-diphosphate + L-glutamine + H2O [RHEA:14905]
Step 2 of 2: phosphoribosylamine--glycine ligase (EC 6.3.4.13). Genes: purD (Q31b_10930, A0A5C6ED63)
  5-phospho-beta-D-ribosylamine + glycine + ATP = N(1)-(5-phospho-beta-D-ribosyl)glycinamide + ADP + phosphate + H(+) [RHEA:17453]
